N(7)-methylguanine-tRNA biosynthesis in Ferriphaselus amnicola

Class: tRNA modification. Proteins placed by automatic annotation (unreviewed entries).

Member: tRNA (guanine(46)-N(7))-methyltransferase (EC 2.1.1.33). Genes: trmB (OYT1_ch0207, A0A2Z6G8J3)
  guanosine(46) in tRNA + S-adenosyl-L-methionine = N(7)-methylguanosine(46) in tRNA + S-adenosyl-L-homocysteine [RHEA:42708]
